Organism: Olpidium bornovanus. Proteins placed by automatic annotation (unreviewed entries).

Sub-pathway: chorismate from D-erythrose 4-phosphate and phosphoenolpyruvate
Step 1 of 7: 3-deoxy-7-phosphoheptulonate synthase (EC 2.5.1.54). Genes: BJ554DRAFT_1585 (A0A8H7ZRV0), BJ554DRAFT_7794 (A0A8H8DJ66), BJ554DRAFT_5529 (A0A8H8DL01)
  D-erythrose 4-phosphate + phosphoenolpyruvate + H2O = 7-phospho-2-dehydro-3-deoxy-D-arabino-heptonate + phosphate [RHEA:14717]

Not placed at a step:
Other members. Genes: BJ554DRAFT_1771 (A0A8H7ZR94), BJ554DRAFT_6609 (A0A8H8DJV1)

Pathway: chorismate biosynthesis (metabolic intermediate biosynthesis) in Olpidium bornovanus.
